A KEGG organism pathway
Organism: Pandoraea apista (Prokaryotes > Bacteria > Betaproteobacteria > Pandoraea)
Derived from the reference map by orthology, which does not show that the pathway is active here.

## Interactions and regulation (reference wiring, genes placed by orthology)
Key: -> activation, -| inhibition, => induced expression, =| repressed expression, --- binding, -+- dissociation, ..> indirect effect, -/- lost interaction, ... state change.
Orthophosphate is linked to SG18_00380 [phoR] (relation type not given)
SG18_00380 [phoR] -> SG18_00385 [phoB] (phosphorylation)
Potassium cation is linked to SG18_03070 [envZ]/SG18_22200 [envZ]/SG18_25080 [envZ] (relation type not given)
SG18_03070 [envZ]/SG18_22200 [envZ]/SG18_25080 [envZ] -> ompR/SG18_22195 [ompR] (phosphorylation)
Copper is linked to SG18_19705 [cusS] (relation type not given)
SG18_19705 [cusS] -> SG18_19710 [cusR] (phosphorylation)
SG18_25475 [baeR] =| SG18_03055 [mdtA]/SG18_09880 [mdtA]/SG18_26850 [mdtA]; SG18_03050 [mdtB]/SG18_26845 [mdtB]; SG18_03045 [mdtC]/SG18_19785 [mdtC]
L-Noradrenaline/L-Adrenaline -> SG18_06275 [qseC]
SG18_06275 [qseC] -> SG18_06280 [qseB] (phosphorylation)
SG18_06280 [qseB] => SG18_08220 [fliC]/SG18_14230 [fliC]; SG18_08390 [fliA]; SG18_08475 [motA]/SG18_14150 [motA]; SG18_08485 [flhD]; SG18_08480 [flhC]
Potassium cation -> SG18_27290 [kdpD]
SG18_27290 [kdpD] -> SG18_23100 [kdpE] (phosphorylation)
SG18_23100 [kdpE] => SG18_23120 [kdpA]; SG18_23115 [kdpB]; SG18_23110 [kdpC]
L-Noradrenaline/L-Adrenaline is linked to SG18_06275 [qseC] (relation type not given)

## Genes
SG18_00380: histidine kinase [K07636; EC 2.7.13.3]
SG18_00385: chemotaxis protein CheY [K07657]
SG18_00410: phosphate ABC transporter substrate-binding protein [K02040]
SG18_23325: acid phosphatase [K09474; EC 3.1.3.2]
SG18_03070: membrane protein [K07638; EC 2.7.13.3]
SG18_22200: histidine kinase [K07638; EC 2.7.13.3]
SG18_25080: hypothetical protein [K07638; EC 2.7.13.3]
ompR (SG18_03065): osmolarity response regulator [K07659]
SG18_22195: chemotaxis protein CheY [K07659]
SG18_01910: peptidase [K04771; EC 3.4.21.107]
SG18_04180: serine peptidase [K04771; EC 3.4.21.107]
SG18_25475: transcriptional regulator [K07664]
SG18_03055: multidrug transporter [K07799]
SG18_09880: hypothetical protein [K07799]
SG18_26850: multidrug transporter [K07799]
SG18_03050: multidrug transporter [K07788]
SG18_16030: acriflavine resistance protein
SG18_26845: multidrug transporter [K07788]
SG18_03045: multidrug transporter [K07789]
SG18_19785: nodulation protein [K07789]
SG18_19705: histidine kinase [K07644; EC 2.7.13.3]
SG18_19710: transcriptional regulator [K07665]
SG18_06275: histidine kinase [K07645; EC 2.7.13.3]
SG18_06280: transcriptional regulator [K07666]
SG18_08485: transcriptional regulator [K02403]
SG18_08480: transcriptional regulator [K02402]
SG18_08220: hypothetical protein [K02406]
SG18_14230: hypothetical protein [K02406]
SG18_08390: RNA polymerase sigma70 [K02405]
SG18_08475: flagellar motor protein MotA [K02556]
SG18_14150: hypothetical protein [K02556]
SG18_27290: sensor protein KdpD [K07646; EC 2.7.13.3]
SG18_23100: Fis family transcriptional regulator [K07667]
SG18_23120: ATPase [K01546]
SG18_23115: potassium-transporting ATPase subunit [K01547; EC 7.2.2.6]
SG18_23110: potassium-transporting ATPase subunit [K01548]

Name of this pathway: Two-component system - Pandoraea apista
KEGG pathway papi02020
Class: Environmental Information Processing > Signal transduction
